One subsystem of KBase model GCF_001017435.1, a genome-scale metabolic model of Caldimonas brevitalea: 11 reactions and 16 genes.
The model file names no subsystems; reactions are grouped by the subsystem or pathway that their identifiers have in BiGG, VMH, KEGG or MetaCyc, so a group may be only a fragment of its pathway.

1. nitrite transport in via proton symport, reversible
   H+ [extracellular space] + Nitrite [extracellular space] <-> H+ [cytosol] + Nitrite [cytosol]
   Genes: AAW51_RS16225

2. Cadmium-translocating P-type ATPase, EC 3.6.3.3, 3.6.3.46, 3.A.3.-.-
   H2O [cytosol] + ATP [cytosol] + Cd2+ [cytosol] -> ADP [cytosol] + Phosphate [cytosol] + H+ [cytosol] + Cd2+ [extracellular space]
   Genes: AAW51_RS20090 and AAW51_RS13435 and AAW51_RS02175 and AAW51_RS02185 and AAW51_RS20105 and AAW51_RS25970

3. FMNH2-dependent monooxygenase (sulfoacetate)
   O2 + FMNH2 + Sulfoacetate -> H2O + Glyoxalate + FMN + H+ + Sulfite  (cytosol)
   Genes: AAW51_RS22830

4. phosphate-transporting ATPase, EC 3.6.3.27, 3.A.1.7.-, 7.3.2.1
   H2O [cytosol] + ATP [cytosol] + Phosphate [extracellular space] <-> ADP [cytosol] + 2 Phosphate [cytosol] + H+ [cytosol]
   Genes: AAW51_RS11120 and AAW51_RS11115 and AAW51_RS11110 and AAW51_RS11125

5. FMN-dependent monooxygenase (taurine), EC 1.14.14.5
   O2 + Taurine + FMNH2 -> H2O + FMN + H+ + Sulfite + Aminoacetaldehyde  (cytosol)
   Genes: AAW51_RS22830

6. sulfate-transporting ATPase, EC 3.6.3.25
   H2O [cytosol] + ATP [cytosol] + Sulfate [extracellular space] -> ADP [cytosol] + Phosphate [cytosol] + Sulfate [cytosol] + H+ [cytosol]
   Genes: AAW51_RS22650 and AAW51_RS22655 and AAW51_RS22665 and AAW51_RS22660

7. ATP phosphohydrolase (ferric-ion-transporting), EC 3.6.3.30, 7.2.2.e
   H2O [cytosol] + ATP [cytosol] + fe3 [extracellular space] -> ADP [cytosol] + Phosphate [cytosol] + H+ [cytosol] + fe3 [cytosol]

8. Mercury (Hg+2) ABC transporter
   H2O [cytosol] + ATP [cytosol] + Hg2+ [cytosol] -> ADP [cytosol] + Phosphate [cytosol] + H+ [cytosol] + Hg2+ [extracellular space]
   Genes: AAW51_RS13435 and AAW51_RS25970 and AAW51_RS02175 and AAW51_RS02185 and AAW51_RS20105 and AAW51_RS20090

9. FMNH2-dependent monooxygenase (ethanesulfonate)
   O2 + FMNH2 + ethanesulfonate -> H2O + FMN + H+ + Acetaldehyde + Sulfite  (cytosol)
   Genes: AAW51_RS22830

10. thiosulfate transport via ABC system, EC 3.6.3.25, 7.3.2.d
   H2O [cytosol] + ATP [cytosol] + H2S2O3 [extracellular space] -> ADP [cytosol] + Phosphate [cytosol] + H+ [cytosol] + H2S2O3 [cytosol]
   Genes: AAW51_RS22665 or AAW51_RS22650

11. FMNH2-dependent monooxygenase, EC 1.14.14.5
   O2 + FMNH2 + Isethionate -> H2O + FMN + H+ + Sulfite + Glycolaldehyde  (cytosol)
   Genes: AAW51_RS22830

Subsystem: Inorganic Ion Transport and Metabolism